# Chloroalkane and chloroalkene degradation - Sphingomonas daechungensis
KEGG pathway sdh00625
Organism: Sphingomonas daechungensis (Prokaryotes > Bacteria > Alphaproteobacteria > Sphingomonas)
The steps and any description are KEGG's general ones. This genome's genes are matched to them by orthology.
Only part of this genome's gene assignments is listed here.
Class: Metabolism > Xenobiotics biodegradation and metabolism

Reactions:
trans-3-Chloro-2-propene-1-ol => trans-3-Chloroallyl aldehyde. trans-3-Chloro-2-propene-1-ol + NAD+ <=> trans-3-Chloroallyl aldehyde + NADH + H+ (R05233, EC 1.1.1.1). Catalysed by S-(hydroxymethyl)glutathione dehydrogenase / alcohol dehydrogenase: H9L15_16215.
cis-3-Chloro-2-propene-1-ol => cis-3-Chloroallyl aldehyde. cis-3-Chloro-2-propene-1-ol + NAD+ <=> cis-3-Chloroallyl aldehyde + NADH + H+ (R05234, EC 1.1.1.1). Catalysed by S-(hydroxymethyl)glutathione dehydrogenase / alcohol dehydrogenase: H9L15_16215.
